EMBL GEMs Thiocapsa marina 5811: Purine and Pyrimidine Biosynthesis
Organism: Thiocapsa marina 5811
23 reactions and 25 genes.
The model file names no subsystems; reactions are grouped by the subsystem or pathway that their identifiers have in BiGG, VMH, KEGG or MetaCyc, so a group may be only a fragment of its pathway.

1. Adenylosuccinate synthase, EC 6.3.4.4
   L-Aspartate + GTP + IMP => N6-(1,2-Dicarboxyethyl)-AMP + GDP + 2 H+ + Phosphate  (cytosol)
   Genes: WP_007194658.1

2. Adenylsuccinate lyase, EC 4.3.2.2
   N6-(1,2-Dicarboxyethyl)-AMP <=> AMP + Fumarate  (cytosol)
   Genes: WP_040731109.1

3. Adenylosuccinate lyase, EC 4.3.2.2
   (S)-2-[5-Amino-1-(5-phospho-D-ribosyl)imidazole-4-carboxamido]succinate <=> 5-Amino-1-(5-Phospho-D-ribosyl)imidazole-4-carboxamide + Fumarate  (cytosol)
   Genes: WP_040731109.1

4. Phosphoribosylaminoimidazolecarboxamide formyltransferase, EC 2.1.2.3
   10-Formyltetrahydrofolate + 5-Amino-1-(5-Phospho-D-ribosyl)imidazole-4-carboxamide <=> 5-Formamido-1-(5-phospho-D-ribosyl)imidazole-4-carboxamide + 5,6,7,8-Tetrahydrofolate  (cytosol)
   Genes: WP_007194887.1

5. IMP cyclohydrolase, EC 3.5.4.10
   H2O + IMP <=> 5-Formamido-1-(5-phospho-D-ribosyl)imidazole-4-carboxamide  (cytosol)
   Genes: WP_007194887.1

6. Phosphoribosylglycinamide formyltransferase, EC 2.1.2.2
   10-Formyltetrahydrofolate + N1-(5-Phospho-D-ribosyl)glycinamide <=> N2-Formyl-N1-(5-phospho-D-ribosyl)glycinamide + H+ + 5,6,7,8-Tetrahydrofolate  (cytosol)
   Genes: WP_007192729.1

7. Phosphoribosylformylglycinamidine synthase, EC 6.3.5.3
   ATP + N2-Formyl-N1-(5-phospho-D-ribosyl)glycinamide + L-Glutamine + H2O => ADP + 2-(Formamido)-N1-(5-phospho-D-ribosyl)acetamidine + L-Glutamate + H+ + Phosphate  (cytosol)
   Genes: WP_007193094.1 or WP_007195485.1

8. Phosphoribosylaminoimidazole synthase, EC 6.3.3.1
   ATP + 2-(Formamido)-N1-(5-phospho-D-ribosyl)acetamidine => ADP + 5-amino-1-(5-phospho-D-ribosyl)imidazole + 2 H+ + Phosphate  (cytosol)
   Genes: WP_083829252.1

9. Aspartate carbamoyltransferase, EC 2.1.3.2
   L-Aspartate + Carbamoyl phosphate => N-Carbamoyl-L-aspartate + H+ + Phosphate  (cytosol)
   Genes: WP_007193913.1

10. Dihydroorotase, EC 3.5.2.3
   (S)-Dihydroorotate + H2O <=> N-Carbamoyl-L-aspartate + H+  (cytosol)
   Genes: WP_007193914.1 or WP_007194918.1

11. CTP synthase (glutamine), EC 6.3.4.2
   ATP + L-Glutamine + H2O + UTP => ADP + CTP + L-Glutamate + 2 H+ + Phosphate  (cytosol)
   Genes: WP_040731191.1

12. Dihydoorotic acid dehydrogenase (quinone8)
   (S)-Dihydroorotate + Ubiquinone-8 => Orotate + Ubiquinol-8  (cytosol)
   Genes: WP_007193961.1

13. Orotate phosphoribosyltransferase, EC 2.4.2.10
   Orotidine 5'-phosphate + Diphosphate <=> Orotate + 5-Phospho-alpha-D-ribose 1-diphosphate  (cytosol)
   Genes: WP_007193589.1

14. Glutamine phosphoribosyldiphosphate amidotransferase, EC 2.4.2.14
   L-Glutamine + H2O + 5-Phospho-alpha-D-ribose 1-diphosphate => L-Glutamate + Diphosphate + 5-Phospho-beta-D-ribosylamine  (cytosol)
   Genes: WP_007194552.1

15. Phosphoribosylglycinamide synthase, EC 6.3.4.13
   ATP + Glycine + 5-Phospho-beta-D-ribosylamine <=> ADP + N1-(5-Phospho-D-ribosyl)glycinamide + H+ + Phosphate  (cytosol)
   Genes: WP_007194885.1

16. GAR transformylase-T, EC 2.1.2.-
   ATP + Formate + N1-(5-Phospho-D-ribosyl)glycinamide => ADP + N2-Formyl-N1-(5-phospho-D-ribosyl)glycinamide + H+ + Phosphate  (cytosol)
   Genes: WP_007195262.1

17. Dihydroorotic acid (menaquinone-8)
   (S)-Dihydroorotate + Menaquinone 8 => Menaquinol 8 + Orotate  (cytosol)
   Genes: WP_007193961.1

18. Dihydoorotic acid dehydrogenase  irreversible, EC 1.3.99.11
   (S)-Dihydroorotate + O2 => Hydrogen peroxide + Orotate  (cytosol)
   Genes: WP_007193961.1

19. IMP dehydrogenase, EC 1.1.1.205
   H2O + IMP + NAD+ => H+ + NADH + Xanthosine 5'-phosphate  (cytosol)
   Genes: WP_007192020.1 or WP_007193339.1 or WP_007193872.1 or WP_007194414.1 or WP_007195238.1

20. GMP synthase, EC 6.3.5.2
   ATP + Ammonium + Xanthosine 5'-phosphate => AMP + GMP + 2 H+ + Diphosphate  (cytosol)
   Genes: WP_007192030.1

21. GMP synthase, EC 6.3.5.2
   ATP + L-Glutamine + H2O + Xanthosine 5'-phosphate => AMP + L-Glutamate + GMP + 2 H+ + Diphosphate  (cytosol)
   Genes: WP_007192019.1 or WP_007192030.1

22. Orotidine-5'-phosphate decarboxylase, EC 4.1.1.23
   H+ + Orotidine 5'-phosphate => CO2 + UMP  (cytosol)
   Genes: WP_007192062.1

23. Phosphoribosylaminoimidazolesuccinocarboxamide synthase, EC 6.3.2.6
   5-amino-1-(5-phospho-D-ribosyl)imidazole-4-carboxylate + L-Aspartate + ATP => (S)-2-[5-Amino-1-(5-phospho-D-ribosyl)imidazole-4-carboxamido]succinate + ADP + H+ + Phosphate  (cytosol)
   Genes: WP_007193257.1

Genes: WP_040731109.1, WP_007194658.1, WP_007194887.1, WP_007193913.1, WP_040731191.1, WP_007193961.1, WP_007193914.1, WP_007194918.1, WP_007192729.1, WP_007195262.1, WP_007194552.1, WP_007192030.1, WP_007192019.1, WP_007192020.1, WP_007193339.1, WP_007193872.1, WP_007194414.1, WP_007195238.1, WP_007192062.1, WP_007193589.1, WP_007194885.1, WP_083829252.1, WP_007193257.1, WP_007193094.1, WP_007195485.1